CD3D: predicted functional interactions
Reactome functional interaction network. Organism: Homo sapiens.

CD3D has a predicted functional interaction (classifier score) with CCR5 (0.94), CD2 (0.99), CD40LG (0.91), CD6 (0.95), CTLA4 (0.91), CXCR3 (0.93), DOCK2 (0.92), EOMES (0.89), GZMM (0.93), LTA (0.89), LY9 (0.91), SH2D1A (0.95), SIT1 (0.95), SLAMF1 (0.94), SLAMF6 (0.93), SLAMF7 (0.91), SPN (0.91), THEMIS (0.92), TRAT1 (0.94), TRAV4 (0.89), TRBC2 (0.98), TRBV19 (0.90), TRBV20-1 (0.93), TRBV28 (0.90), TRBV29-1 (0.90), TRBV5-1 (0.88), TRGC2 (0.89).